Pathway: Biosynthesis of unsaturated fatty acids - Pseudomonas orientalis
KEGG pathway poi01040
Organism: Pseudomonas orientalis (Prokaryotes > Bacteria > other Gammaproteobacteria > Pseudomonas)
Genes are placed on KEGG's reference pathway by orthology. The organism may not use every step.
Only part of this genome's gene assignments is listed here.
Class: Metabolism > Lipid metabolism

Reactions:
  Palmitoyl-CoA => Hexadecanoic acid. Palmitoyl-CoA + H2O <=> CoA + Hexadecanoic acid (R01274, EC 3.1.2.-). Catalysed by acyl-CoA thioesterase: BOP93_25910.
